Sucrose biosynthesis

Organism: Vitis vinifera
Source: Plant Reactome R-VVN-1119465; GO: sucrose biosynthetic process (GO:0005986)

Inferred computationally, by protein orthology, from the curated rice pathway; names of forms and residue numbers follow that pathway's proteins.

Parent pathway: Carbohydrate metabolism

Steps, following the curated links (steps without a link are placed after those that make their inputs):

Step 1: Phosphoglucomutase
Inputs: G6P
Outputs: G1P
Takes place in: cytosol
Catalysed by: phosphoglucomutase, phosphoglucomutase activity (EC 5.4.2.2)
Where:
  G6P = alpha-D-glucose 6-phosphate(2-)
  G1P = alpha-D-glucose 1-phosphate(2-)
  phosphoglucomutase = any of Vitvi01g00455, Vitvi16g00891
Follows, from another pathway: UTP--glucose-1-phosphate uridylyltransferase (in Galactose degradation II)
Leads to: step 2
Leads on, in another pathway, to: UTP--glucose-1-phosphate uridylyltransferase (in Galactose degradation II); alpha-D-glucose 6-phosphate <=> fructose-6-phosphate [cytosol] (in Cytosolic glycolysis); ADP-glucose pyrophosphorylase (AGPase) (in Starch biosynthesis); Glucose-1-phosphate adenylyltransferase (amyloplast) (in Starch biosynthesis)

Step 2: UTP--glucose-1-phosphate uridylyltransferase
Inputs: G1P + UTP
Outputs: PPi + UDP-Glc
Takes place in: cytosol
Where:
  UDP-Glc = UDP-alpha-D-glucose(2-)

Step 3: Sucrose-phosphate synthase
Inputs: UDP-Glc + Fru(6)P
Outputs: UDP + sucrose-6-phosphate
Takes place in: cytosol
Catalysed by: sucrose-phosphate synthase, sucrose-phosphate synthase activity (EC 2.4.1.14)
Where:
  Fru(6)P = beta-D-fructofuranose 6-phosphate(2-)
  sucrose-6-phosphate = sucrose 6(F)-phosphate
  sucrose-phosphate synthase = any of Homologues of sucrose-phosphate synthase (LOC_OS08G20660.1), Vitvi05g01193
  Homologues of sucrose-phosphate synthase (LOC_OS08G20660.1) = any of Vitvi11g00542, Vitvi04g00508
Follows, from another pathway: UTP--glucose-1-phosphate uridylyltransferase (in Galactose degradation II)
Leads to: step 4

Step 4: Sucrose-phosphatase
Inputs: H2O + sucrose-6-phosphate
Outputs: Pi + Suc
Takes place in: cytosol
Catalysed by: Homologues of sucrose-phosphatase (LOC_OS01G27880.1), sucrose-phosphate phosphatase activity (EC 3.1.3.24)
Where:
  Suc = sucrose
  Homologues of sucrose-phosphatase (LOC_OS01G27880.1) = any of Vitvi08g00225, Vitvi12g01618

Step 5: Sucrose synthase
Inputs: Fru + UDP-Glc
Outputs: Suc + UDP
Takes place in: cytosol
Catalysed by: sucrose synthase, sucrose synthase activity (EC 2.4.1.13)
Where:
  Fru = D-fructose
  sucrose synthase = any of Vitvi11g00030, Homologues of sucrose synthase (LOC_OS04G24430.1), Vitvi07g00353
  Homologues of sucrose synthase (LOC_OS04G24430.1) = any of Vitvi04g00831, Vitvi17g01221
Follows, from another pathway: UDP-glucose 4-epimerase (in Galactose degradation II); UTP--glucose-1-phosphate uridylyltransferase (in Galactose degradation II)
Leads on, in another pathway, to: UTP--glucose-1-phosphate uridylyltransferase (in Galactose degradation II)

Genes (11): Vitvi01g00455, Vitvi04g00508, Vitvi04g00831, Vitvi05g01193, Vitvi07g00353, Vitvi08g00225, Vitvi11g00030, Vitvi11g00542, Vitvi12g01618, Vitvi16g00891, Vitvi17g01221